Phosphatidylinositol phosphate biosynthesis in Blastococcus haudaquaticus

Class: Phospholipid metabolism. Proteins placed by automatic annotation (unreviewed entries).

Member. Genes: SAMN06272739_4017 (A0A286H5T8)
  1,2-di-(9Z-octadecenoyl)-sn-glycero-3-cytidine-5'-diphosphate + 1D-myo-inositol 3-phosphate = 1,2-di-(9Z-octadecenoyl)-sn-glycero-3-phospho-(1D-myo-inositol-3-phosphate) + CMP + H(+) [RHEA:61216]
  a CDP-1,2-diacyl-sn-glycerol + 1D-myo-inositol 3-phosphate = a 1,2-diacyl-sn-glycero-3-phospho-(1D-myo-inositol-3-phosphate) + CMP + H(+) [RHEA:60504]
